Biosynthesis of unsaturated fatty acids - Balaenoptera musculus (blue whale)
KEGG pathway bmus01040
Organism: Balaenoptera musculus (blue whale) (Eukaryotes > Animals > Mammals > Artiodactyla)
Projected from a reference pathway through KEGG orthologs, so not all of it need apply to this organism.
Class: Metabolism > Lipid metabolism

beta-Oxidation, peroxisome, VLCFA (module M00861, complete in this genome)
(1) (6Z,9Z,12Z,15Z,18Z,21Z)-Tetracosahexaenoyl-CoA => (2E,6Z,9Z,12Z,15Z,18Z,21Z)-Tetracosaheptaenoyl-CoA. (6Z,9Z,12Z,15Z,18Z,21Z)-Tetracosahexaenoyl-CoA + Oxygen <=> (2E,6Z,9Z,12Z,15Z,18Z,21Z)-Tetracosaheptaenoyl-CoA + Hydrogen peroxide (R07934, EC 1.3.3.6). Catalysed by acyl-CoA oxidase: ACOX1 (118886954), ACOX3 (118896140).
(2) (2E,6Z,9Z,12Z,15Z,18Z,21Z)-Tetracosaheptaenoyl-CoA => (3R,6Z,9Z,12Z,15Z,18Z,21Z)-3-Hydroxytetracosahexaenoyl-CoA. (3R,6Z,9Z,12Z,15Z,18Z,21Z)-3-Hydroxytetracosahexaenoyl-CoA <=> (2E,6Z,9Z,12Z,15Z,18Z,21Z)-Tetracosaheptaenoyl-CoA + H2O (R07935, EC 4.2.1.119). Catalysed by (3R)-3-hydroxyacyl-CoA dehydrogenase / 3a,7a,12a-trihydroxy-5b-cholest-24-enoyl-CoA hydratase / enoyl-CoA hydratase 2: HSD17B4 (118893125).
(3) (3R,6Z,9Z,12Z,15Z,18Z,21Z)-3-Hydroxytetracosahexaenoyl-CoA => (6Z,9Z,12Z,15Z,18Z,21Z)-3-Oxotetracosahexaenoyl-CoA. (3R,6Z,9Z,12Z,15Z,18Z,21Z)-3-Hydroxytetracosahexaenoyl-CoA + NAD+ <=> (6Z,9Z,12Z,15Z,18Z,21Z)-3-Oxotetracosahexaenoyl-CoA + NADH + H+ (R07936, EC 1.1.1.-). Catalysed by (3R)-3-hydroxyacyl-CoA dehydrogenase / 3a,7a,12a-trihydroxy-5b-cholest-24-enoyl-CoA hydratase / enoyl-CoA hydratase 2: HSD17B4.
(4) (6Z,9Z,12Z,15Z,18Z,21Z)-3-Oxotetracosahexaenoyl-CoA => (4Z,7Z,10Z,13Z,16Z,19Z)-Docosahexaenoyl-CoA. (4Z,7Z,10Z,13Z,16Z,19Z)-Docosahexaenoyl-CoA + Acetyl-CoA <=> CoA + (6Z,9Z,12Z,15Z,18Z,21Z)-3-Oxotetracosahexaenoyl-CoA (R07937, EC 2.3.1.16, 2.3.1.176). Catalysed by acetyl-CoA acyltransferase 1: ACAA1 (118903029); sterol carrier protein 2: SCP2 (118902379).
(5) New starting compound: (6Z,9Z,12Z,15Z,18Z)-Tetracosapentaenoyl-CoA => (2E,6Z,9Z,12Z,15Z,18Z)-Tetracosahexaenoyl-CoA. (6Z,9Z,12Z,15Z,18Z)-Tetracosapentaenoyl-CoA + Oxygen <=> (2E,6Z,9Z,12Z,15Z,18Z)-Tetracosahexaenoyl-CoA + Hydrogen peroxide (R07950, EC 1.3.3.6). Catalysed by acyl-CoA oxidase: ACOX1, ACOX3.
(6) (2E,6Z,9Z,12Z,15Z,18Z)-Tetracosahexaenoyl-CoA => (3R,6Z,9Z,12Z,15Z,18Z)-3-Hydroxytetracosapentaenoyl-CoA. (3R,6Z,9Z,12Z,15Z,18Z)-3-Hydroxytetracosapentaenoyl-CoA <=> (2E,6Z,9Z,12Z,15Z,18Z)-Tetracosahexaenoyl-CoA + H2O (R07951, EC 4.2.1.119). Catalysed by (3R)-3-hydroxyacyl-CoA dehydrogenase / 3a,7a,12a-trihydroxy-5b-cholest-24-enoyl-CoA hydratase / enoyl-CoA hydratase 2: HSD17B4.
(7) (3R,6Z,9Z,12Z,15Z,18Z)-3-Hydroxytetracosapentaenoyl-CoA => (6Z,9Z,12Z,15Z,18Z)-3-Oxotetracosapentaenoyl-CoA. (3R,6Z,9Z,12Z,15Z,18Z)-3-Hydroxytetracosapentaenoyl-CoA + NAD+ <=> (6Z,9Z,12Z,15Z,18Z)-3-Oxotetracosapentaenoyl-CoA + NADH + H+ (R07952, EC 1.1.1.-). Catalysed by (3R)-3-hydroxyacyl-CoA dehydrogenase / 3a,7a,12a-trihydroxy-5b-cholest-24-enoyl-CoA hydratase / enoyl-CoA hydratase 2: HSD17B4.
(8) (6Z,9Z,12Z,15Z,18Z)-3-Oxotetracosapentaenoyl-CoA => (4Z,7Z,10Z,13Z,16Z)-Docosapentaenoyl-CoA. (4Z,7Z,10Z,13Z,16Z)-Docosapentaenoyl-CoA + Acetyl-CoA <=> CoA + (6Z,9Z,12Z,15Z,18Z)-3-Oxotetracosapentaenoyl-CoA (R07953, EC 2.3.1.16, 2.3.1.176). Catalysed by acetyl-CoA acyltransferase 1: ACAA1; sterol carrier protein 2: SCP2.

Further reactions
(4Z,7Z,10Z,13Z,16Z,19Z)-Docosahexaenoyl-CoA => (4Z,7Z,10Z,13Z,16Z,19Z)-Docosahexaenoic acid. (4Z,7Z,10Z,13Z,16Z,19Z)-Docosahexaenoyl-CoA + H2O <=> CoA + (4Z,7Z,10Z,13Z,16Z,19Z)-Docosahexaenoic acid (R08180, EC 3.1.2.2). Catalysed by acyl-coenzyme A thioesterase 1/2/4: 118890285, ACOT4 (118890287).
Palmitoyl-CoA => Hexadecanoic acid. Palmitoyl-CoA + H2O <=> CoA + Hexadecanoic acid (R01274, EC 3.1.2.2). Catalysed by acyl-coenzyme A thioesterase 1/2/4: 118890285, ACOT4; acyl-coenzyme A thioesterase 7: ACOT7 (118900741).
Palmitoyl-CoA => 3-Oxostearoyl-CoA + CO2 + CoA. Malonyl-CoA + Palmitoyl-CoA <=> 3-Oxostearoyl-CoA + CoA + CO2 (R07758, EC 2.3.1.199). Catalysed by elongation of very long chain fatty acids protein 6: ELOVL6 (118895582).
3-Oxostearoyl-CoA + NADPH + H+ => NADP+ + 3-Hydroxyoctadecanoyl-CoA. 3-Oxostearoyl-CoA + NADPH + H+ <=> 3-Hydroxyoctadecanoyl-CoA + NADP+ (R07759, EC 1.1.1.330). Catalysed by 17beta-estradiol 17-dehydrogenase / very-long-chain 3-oxoacyl-CoA reductase: 118885618, HSD17B12 (118900127).
3-Hydroxyoctadecanoyl-CoA => (2E)-Octadecenoyl-CoA. 3-Hydroxyoctadecanoyl-CoA <=> (2E)-Octadecenoyl-CoA + H2O (R07760, EC 4.2.1.134). Catalysed by very-long-chain (3R)-3-hydroxyacyl-CoA dehydratase: HACD3 (118890381), HACD1 (118890955), HACD2 (118894781), HACD4 (118896766).
NADPH + H+ + (2E)-Octadecenoyl-CoA => Stearoyl-CoA. (2E)-Octadecenoyl-CoA + NADPH + H+ <=> Stearoyl-CoA + NADP+ (R07761, EC 1.3.1.93). Catalysed by very-long-chain enoyl-CoA reductase: TECR (118892435).
Stearoyl-CoA => Oleoyl-CoA. Stearoyl-CoA + 2 Ferrocytochrome b5 + Oxygen + 2 H+ <=> Oleoyl-CoA + 2 Ferricytochrome b5 + 2 H2O (R02222, EC 1.14.19.1). Catalysed by stearoyl-CoA desaturase (Delta-9 desaturase): SCD (118882565), SCD5 (118895798).
Oleoyl-CoA => (9Z)-Octadecenoic acid. Oleoyl-CoA + H2O <=> CoA + (9Z)-Octadecenoic acid (R08176, EC 3.1.2.2). Catalysed by acyl-coenzyme A thioesterase 1/2/4: 118890285, ACOT4; acyl-coenzyme A thioesterase 7: ACOT7.
Linoleoyl-CoA => gamma-Linolenoyl-CoA. Linoleoyl-CoA + 2 Ferrocytochrome b5 + Oxygen + 2 H+ <=> gamma-Linolenoyl-CoA + 2 Ferricytochrome b5 + 2 H2O (R03814, EC 1.14.19.3). Catalysed by acyl-CoA 6-desaturase (Delta-6 desaturase): FADS2 (118899178).
gamma-Linolenoyl-CoA => (6Z,9Z,12Z)-Octadecatrienoic acid. gamma-Linolenoyl-CoA + H2O <=> CoA + (6Z,9Z,12Z)-Octadecatrienoic acid (R08181, EC 3.1.2.2). Catalysed by acyl-coenzyme A thioesterase 1/2/4: 118890285, ACOT4; acyl-coenzyme A thioesterase 7: ACOT7.
Linoleoyl-CoA => Linoleate. Linoleoyl-CoA + H2O <=> CoA + Linoleate (R08177, EC 3.1.2.2). Catalysed by acyl-coenzyme A thioesterase 1/2/4: 118890285, ACOT4; acyl-coenzyme A thioesterase 7: ACOT7.
(9Z,12Z,15Z)-Octadecatrienoyl-CoA => (6Z,9Z,12Z,15Z)-Octadecatetraenoyl-CoA. (9Z,12Z,15Z)-Octadecatrienoyl-CoA + 2 Ferrocytochrome b5 + Oxygen + 2 H+ <=> (6Z,9Z,12Z,15Z)-Octadecatetraenoyl-CoA + 2 Ferricytochrome b5 + 2 H2O (R07933, EC 1.14.19.3). Catalysed by acyl-CoA 6-desaturase (Delta-6 desaturase): FADS2.
(9Z,12Z,15Z)-Octadecatrienoyl-CoA => (9Z,12Z,15Z)-Octadecatrienoic acid. (9Z,12Z,15Z)-Octadecatrienoyl-CoA + H2O <=> CoA + (9Z,12Z,15Z)-Octadecatrienoic acid (R08178, EC 3.1.2.2). Catalysed by acyl-coenzyme A thioesterase 1/2/4: 118890285, ACOT4; acyl-coenzyme A thioesterase 7: ACOT7.
Oleoyl-CoA => (6Z,9Z)-Octadecadienoyl-CoA. Oleoyl-CoA + 2 Ferrocytochrome b5 + Oxygen + 2 H+ <=> (6Z,9Z)-Octadecadienoyl-CoA + 2 Ferricytochrome b5 + 2 H2O (R12167, EC 1.14.19.3). Catalysed by acyl-CoA 6-desaturase (Delta-6 desaturase): FADS2.
Stearoyl-CoA => Octadecanoic acid. Stearoyl-CoA + H2O <=> CoA + Octadecanoic acid (R08174, EC 3.1.2.2). Catalysed by acyl-coenzyme A thioesterase 1/2/4: 118890285, ACOT4; acyl-coenzyme A thioesterase 7: ACOT7.
Eicosanoyl-CoA => Icosanoic acid. Eicosanoyl-CoA + H2O <=> CoA + Icosanoic acid (R08175, EC 3.1.2.2). Catalysed by acyl-coenzyme A thioesterase 1/2/4: 118890285, ACOT4.
(9Z,12Z,15Z,18Z,21Z)-Tetracosapentaenoyl-CoA => (6Z,9Z,12Z,15Z,18Z,21Z)-Tetracosahexaenoyl-CoA. (9Z,12Z,15Z,18Z,21Z)-Tetracosapentaenoyl-CoA + 2 Ferrocytochrome b5 + Oxygen + 2 H+ <=> (6Z,9Z,12Z,15Z,18Z,21Z)-Tetracosahexaenoyl-CoA + 2 Ferricytochrome b5 + 2 H2O (R11110, EC 1.14.19.3). Catalysed by acyl-CoA 6-desaturase (Delta-6 desaturase): FADS2.
(9Z,12Z,15Z,18Z)-Tetracosatetraenoyl-CoA => (6Z,9Z,12Z,15Z,18Z)-Tetracosapentaenoyl-CoA. (9Z,12Z,15Z,18Z)-Tetracosatetraenoyl-CoA + 2 Ferrocytochrome b5 + Oxygen + 2 H+ <=> (6Z,9Z,12Z,15Z,18Z)-Tetracosapentaenoyl-CoA + 2 Ferricytochrome b5 + 2 H2O (R11111, EC 1.14.19.3). Catalysed by acyl-CoA 6-desaturase (Delta-6 desaturase): FADS2.
Icosenoyl-CoA => (8Z,11Z)-Icosadienoyl-CoA. Icosenoyl-CoA + 2 Ferrocytochrome b5 + Oxygen + 2 H+ <=> (8Z,11Z)-Icosadienoyl-CoA + 2 Ferricytochrome b5 + 2 H2O (R12168, EC 1.14.19.3). Catalysed by acyl-CoA 6-desaturase (Delta-6 desaturase): FADS2.
(8Z,11Z)-Icosadienoyl-CoA => (5Z,8Z,11Z)-Icosatrienoyl-CoA. (8Z,11Z)-Icosadienoyl-CoA + 2 Ferrocytochrome b5 + Oxygen + 2 H+ <=> (5Z,8Z,11Z)-Icosatrienoyl-CoA + 2 Ferricytochrome b5 + 2 H2O (R12169, EC 1.14.19.44). Catalysed by acyl-CoA (8-3)-desaturase (Delta-5 desaturase): FADS1 (118899179).
(11Z,14Z,17Z)-Icosatrienoyl-CoA => (8Z,11Z,14Z,17Z)-Icosatetraenoyl-CoA. (11Z,14Z,17Z)-Icosatrienoyl-CoA + 2 Ferrocytochrome b5 + Oxygen + 2 H+ <=> (8Z,11Z,14Z,17Z)-Icosatetraenoyl-CoA + 2 Ferricytochrome b5 + 2 H2O (R12170, EC 1.14.19.3). Catalysed by acyl-CoA 6-desaturase (Delta-6 desaturase): FADS2.
(8Z,11Z,14Z,17Z)-Icosatetraenoyl-CoA => (5Z,8Z,11Z,14Z,17Z)-Icosapentaenoyl-CoA. (8Z,11Z,14Z,17Z)-Icosatetraenoyl-CoA + 2 Ferrocytochrome b5 + Oxygen + 2 H+ <=> (5Z,8Z,11Z,14Z,17Z)-Icosapentaenoyl-CoA + 2 Ferricytochrome b5 + 2 H2O (R11060, EC 1.14.19.44). Catalysed by acyl-CoA (8-3)-desaturase (Delta-5 desaturase): FADS1.
(5Z,8Z,11Z,14Z,17Z)-Icosapentaenoyl-CoA => (5Z,8Z,11Z,14Z,17Z)-Icosapentaenoic acid. (5Z,8Z,11Z,14Z,17Z)-Icosapentaenoyl-CoA + H2O <=> CoA + (5Z,8Z,11Z,14Z,17Z)-Icosapentaenoic acid (R08179, EC 3.1.2.2). Catalysed by acyl-coenzyme A thioesterase 1/2/4: 118890285, ACOT4.
(11Z,14Z)-Icosadienoyl-CoA => 8,11,14-Eicosatrienoyl-CoA. (11Z,14Z)-Icosadienoyl-CoA + 2 Ferrocytochrome b5 + Oxygen + 2 H+ <=> 8,11,14-Eicosatrienoyl-CoA + 2 Ferricytochrome b5 + 2 H2O (R12171, EC 1.14.19.3). Catalysed by acyl-CoA 6-desaturase (Delta-6 desaturase): FADS2.
8,11,14-Eicosatrienoyl-CoA => Dihomo-gamma-linolenate. 8,11,14-Eicosatrienoyl-CoA + H2O <=> CoA + Dihomo-gamma-linolenate (R08182, EC 3.1.2.2). Catalysed by acyl-coenzyme A thioesterase 1/2/4: 118890285, ACOT4.
8,11,14-Eicosatrienoyl-CoA => Arachidonyl-CoA. 8,11,14-Eicosatrienoyl-CoA + 2 Ferrocytochrome b5 + Oxygen + 2 H+ <=> Arachidonyl-CoA + 2 Ferricytochrome b5 + 2 H2O (R11059, EC 1.14.19.44). Catalysed by acyl-CoA (8-3)-desaturase (Delta-5 desaturase): FADS1.
Arachidonyl-CoA => Arachidonate. Arachidonyl-CoA + H2O <=> CoA + Arachidonate (R08183, EC 3.1.2.2). Catalysed by acyl-coenzyme A thioesterase 1/2/4: 118890285, ACOT4.
Palmitoyl-CoA => Sapienoyl-CoA. Palmitoyl-CoA + 2 Ferrocytochrome b5 + Oxygen + 2 H+ <=> Sapienoyl-CoA + 2 Ferricytochrome b5 + 2 H2O (R12172, EC 1.14.19.3). Catalysed by acyl-CoA 6-desaturase (Delta-6 desaturase): FADS2.
Palmitoyl-CoA => Palmitoleoyl-CoA. Palmitoyl-CoA + 2 Ferrocytochrome b5 + Oxygen + 2 H+ <=> Palmitoleoyl-CoA + 2 Ferricytochrome b5 + 2 H2O (R12173, EC 1.14.19.1). Catalysed by stearoyl-CoA desaturase (Delta-9 desaturase): SCD, SCD5.

Other genes on the map
118896620: LOW QUALITY PROTEIN: bile acid-CoA:amino acid N-acyltransferase-like [K00659; EC 2.3.1.65, 3.1.2.27, 3.1.2.2]
BAAT (118897292): bile acid-CoA:amino acid N-acyltransferase isoform X1 [K00659; EC 2.3.1.65, 3.1.2.27, 3.1.2.2]
ELOVL2 (118904185): elongation of very long chain fatty acids protein 2 [K10205; EC 2.3.1.199]
ELOVL5 (118903606): elongation of very long chain fatty acids protein 5 isoform X1 [K10244; EC 2.3.1.199]
ELOVL1 (118891753): elongation of very long chain fatty acids protein 1 isoform X1 [K10247; EC 2.3.1.199]
ELOVL3 (118882250): elongation of very long chain fatty acids protein 3 [K10248; EC 2.3.1.199]
118901993: LOW QUALITY PROTEIN: elongation of very long chain fatty acids protein 4-like [K10249; EC 2.3.1.199]
ELOVL4 (118905067): elongation of very long chain fatty acids protein 4 [K10249; EC 2.3.1.199]
ELOVL7 (118893056): elongation of very long chain fatty acids protein 7 isoform X1 [K10250; EC 2.3.1.199]

Modules complete in this genome
Fatty acid elongation in endoplasmic reticulum (M00415)
beta-Oxidation, peroxisome, VLCFA (M00861)
